Organism: Mus musculus
EC: 1.14.18.8

Function
Involved in bile acid synthesis and is responsible for the conversion of 7 alpha-hydroxy-4-cholesten-3-one into 7 alpha, 12 alpha-dihydroxy-4-cholesten-3-one. Responsible for the balance between formation of cholic acid and chenodeoxycholic acid. Has a rather broad substrate specificity including a number of 7-alpha-hydroxylated C27 steroids.

Reactions catalysed
7a-Hydroxy-cholestene-3-one + NADPH + Oxygen => 7a,12a-Dihydroxy-cholestene-3-one + NADP + Water

Enzyme or complex: 7-alpha-hydroxycholest-4-en-3-one 12-alpha-hydroxylase (Cyp8b1, UniProt O88962)